Multi-process regulation > phosphatidylinositol and inositol phosphate system > degradation > SAC phosphoinositide phosphatase activities > SAC-group-II  phosphoinositide 3-/4-phosphatase
Ananas comosus, MapMan bin assignment (PLAZA 5.0)

Identifier: 27.5.2.7.2
Parent bin: Multi-process regulation > phosphatidylinositol and inositol phosphate system > degradation > SAC phosphoinositide phosphatase activities

Genes assigned to this bin (2):
- Aco001565
- Aco011951
